EMBL GEMs Belnapia moabensis DSM 16746: Carbohydrates and related molecules
Organism: Belnapia moabensis DSM 16746
11 reactions and 7 genes.
The model file names no subsystems; reactions are grouped by the subsystem or pathway that their identifiers have in BiGG, VMH, KEGG or MetaCyc, so a group may be only a fragment of its pathway.

- H2O + Nicotinamide adenine dinucleotide + Propanal → 2 H+ + Nicotinamide adenine dinucleotide - reduced + Propionate (n-C3:0) in the cytosol. Aldehyde dehydrogenase  propanal  NAD, encoded by WP_084112273.1.
- H2O + Nicotinamide adenine dinucleotide + Aminoacetaldehyde → Glycine + H+ + Nicotinamide adenine dinucleotide - reduced in the cytosol. Aldehyde dehydrogenase  aminoacetaldehyde  NAD, encoded by WP_084112273.1.
- H2O + Nicotinamide adenine dinucleotide + Hexanal → 2 H+ + Hexanoate (n-C6:0) + Nicotinamide adenine dinucleotide - reduced in the cytosol. Aldehyde dehydrogenase  hexanal  NAD (EC 1.2.1.3, 1.2.1.36, 1.2.1.48), encoded by WP_084112273.1.
- H2O + Formamide → Formate + Ammonium in the cytosol. FORAMD (EC 3.5.1.49), encoded by WP_043335782.1.
- D Galactarate → H2O + 5 Dehydro 4 deoxy D glucarate in the cytosol. Galactarate dehydratase (EC 4.2.1.42), encoded by WP_043340484.1.
- 5 Dehydro 4 deoxy D glucarate → Pyruvate + 2 Hydroxy 3 oxopropanoate in the cytosol. 5 dehydro 4 deoxyglucarate aldolase (EC 4.1.2.20), no gene assigned.
- (R)-Glycerate + Nicotinamide adenine dinucleotide ⇌ H+ + Nicotinamide adenine dinucleotide - reduced + 2 Hydroxy 3 oxopropanoate in the cytosol. 2 hydroxy 3 oxopropionate reductase  NAD (EC 1.1.1, 1.1.1.60), encoded by WP_084112442.1.
- 2 Glyoxylate + H+ → CO2 + 2 Hydroxy 3 oxopropanoate in the cytosol. Glyoxalate carboligase (EC 4.1.1.47), encoded by WP_043344016.1.
- 2-Methylcitrate ⇌ Methylisocitrate in the cytosol. Methyl cis aconitase, no gene assigned.
- 2 H2O + Dextrin → 2 D-Glucose in the cytosol. Maltodextrin glucosidase  dextrin, encoded by WP_043345748.1.
- H+ + L-tartrate → CO2 + (R)-Glycerate in the cytosol. Tartrate decarboxylase (EC 4.1.1.73), encoded by WP_043338517.1.

Genes: WP_084112273.1, WP_043335782.1, WP_043340484.1, WP_043344016.1, WP_084112442.1, WP_043345748.1, WP_043338517.1